Organism: Davidia involucrata
Source: MapMan bin assignment (PLAZA 5.0)

Genes assigned to this bin (1):
- Dinv19188

MapMan bin: Protein modification > lipidation > glycophosphatidylinositol (GPI) anchor addition > GPI transamidase complex > component PIG-T
Identifier: 18.3.4.2.3
Parent bin: Protein modification > lipidation > glycophosphatidylinositol (GPI) anchor addition > GPI transamidase complex
